A KEGG organism pathway
Organism: Acinetobacter haemolyticus (Prokaryotes > Bacteria > other Gammaproteobacteria > Acinetobacter)
Projected from a reference pathway through KEGG orthologs, so not all of it need apply to this organism.

Interactions and regulation (reference wiring, genes placed by orthology)
Key: -> activation, -| inhibition, => induced expression, =| repressed expression, --- binding, -+- dissociation, ..> indirect effect, -/- lost interaction, ... state change.
AHTJS_15430 [qseC]/AHTJS_03755 [qseC] -> AHTJS_03750 [qseB]/AHTJS_15425 [qseB]; AHTJS_03655 [kdpE] (phosphorylation)
AHTJS_06500 [crp]/AHTJS_08905 [crp] => AHTJS_06155 [zur]/AHTJS_16045 [zur]

Genes
AHTJS_09720: RNA chaperone Hfq [K03666]
AHTJS_15125: anthranilate synthase component I [K01657; EC 4.1.3.27]
AHTJS_10545: anthranilate synthase component II [K01658; EC 4.1.3.27]
AHTJS_07585: 3-deoxy-7-phosphoheptulonate synthase [K01626; EC 2.5.1.54]
AHTJS_08325: 3-deoxy-7-phosphoheptulonate synthase [K01626; EC 2.5.1.54]
AHTJS_15430: two-component sensor histidine kinase [K07645; EC 2.7.13.3]
AHTJS_03755: two-component sensor histidine kinase [K07645; EC 2.7.13.3]
AHTJS_03750: DNA-binding response regulator PmrA [K07666]
AHTJS_15425: DNA-binding response regulator [K07666]
AHTJS_03655: DNA-binding response regulator [K07667]
AHTJS_15745: long-chain fatty acid--CoA ligase [K01897; EC 6.2.1.3]
AHTJS_06500: transcriptional regulator Crp [K10914]
AHTJS_08905: cyclic nucleotide-binding protein [K10914]
AHTJS_06155: Fur family transcriptional regulator [K09823]
AHTJS_16045: Fur family transcriptional regulator [K09823]
AHTJS_01915: GTP cyclohydrolase II [K01497; EC 3.5.4.25]
AHTJS_15380: riboflavin biosynthesis protein RibD [K11752; EC 3.5.4.26, 1.1.1.193]
AHTJS_14440: hypothetical protein [K09936]
AHTJS_12745: hypothetical protein [K09936]
AHTJS_03835: adenosine deaminase [K18139]
AHTJS_15630: multidrug transporter [K18139]
AHTJS_16885: membrane protein insertase YidC [K03217]
AHTJS_15090: preprotein translocase subunit SecE [K03073]
AHTJS_14840: preprotein translocase subunit SecG [K03075]
AHTJS_02160: preprotein translocase subunit SecY [K03076]
AHTJS_02850: preprotein translocase subunit YajC [K03210]
AHTJS_03140: preprotein translocase subunit SecA [K03070; EC 7.4.2.8]
AHTJS_08470: signal recognition particle-docking protein FtsY [K03110]
AHTJS_13900: protein-export chaperone SecB [K03071]
AHTJS_12355: signal recognition particle protein [K03106; EC 3.6.5.4]

This pathway is Quorum sensing - Acinetobacter haemolyticus.
KEGG pathway ahl02024
Class: Cellular Processes > Cellular community - prokaryotes
